Organism: Costertonia aggregata. Proteins placed by automatic annotation (unreviewed entries).

Sub-pathway: AMP from ADP
Step 1 of 1: adenylate kinase (EC 2.7.4.3). Genes: adk (HYG79_11875, A0A7H9AV01)
  AMP + ATP = 2 ADP [RHEA:12973]

Sub-pathway: AMP from adenine
Step 1 of 1: adenine phosphoribosyltransferase (EC 2.4.2.7). Genes: apt (HYG79_13015, A0A7H9AS21)
  AMP + diphosphate = 5-phospho-alpha-D-ribose 1-diphosphate + adenine [RHEA:16609]

Pathway: AMP biosynthesis via salvage pathway (purine metabolism) in Costertonia aggregata.
